D-alanine biosynthesis in Paraoerskovia marina

Class: Amino-acid biosynthesis. Proteins placed by automatic annotation (unreviewed entries).

Sub-pathway: D-alanine from L-alanine
Step 1 of 1: alanine racemase (EC 5.1.1.1). Genes: SAMN04489860_2413 (A0A1H1V7G9)
  L-alanine = D-alanine [RHEA:20249]
